Peptidoglycan biosynthesis in Salipaludibacillus aurantiacus

Class: Cell wall biogenesis. Proteins placed by automatic annotation (unreviewed entries).

Member: D-alanine--D-alanine ligase (EC 6.3.2.4). Genes: ddl (SAMN05518684_106158, A0A1H9TXW0)
  2 D-alanine + ATP = D-alanyl-D-alanine + ADP + phosphate + H(+) [RHEA:11224]
Member: UDP-N-acetylmuramate dehydrogenase (EC 1.3.1.98). Genes: murB (SAMN05518684_102364, A0A1H9QTD5), murB (SAMN05518684_13015, A0A1H9X9S9), murB (SAMN05518684_13310, A0A1H9XAV1)
  UDP-N-acetyl-alpha-D-muramate + NADP(+) = UDP-N-acetyl-3-O-(1-carboxyvinyl)-alpha-D-glucosamine + NADPH + H(+) [RHEA:12248]
Member: glutamate racemase (EC 5.1.1.3). Genes: murI (SAMN05518684_10581, A0A1H9T1W9)
  L-glutamate = D-glutamate [RHEA:12813]
Member: UDP-N-acetylmuramoyl-L-alanine--D-glutamate ligase (EC 6.3.2.9). Genes: murD (SAMN05518684_102367, A0A1H9QVT3)
  UDP-N-acetyl-alpha-D-muramoyl-L-alanine + D-glutamate + ATP = UDP-N-acetyl-alpha-D-muramoyl-L-alanyl-D-glutamate + ADP + phosphate + H(+) [RHEA:16429]
Member: UDP-N-acetylglucosamine 1-carboxyvinyltransferase (EC 2.5.1.7). Genes: murA (SAMN05518684_11081, A0A1H9VD70), murA (SAMN05518684_110126, A0A1H9VE62)
  phosphoenolpyruvate + UDP-N-acetyl-alpha-D-glucosamine = UDP-N-acetyl-3-O-(1-carboxyvinyl)-alpha-D-glucosamine + phosphate [RHEA:18681]
Member: UDP-N-acetylmuramate--L-alanine ligase (EC 6.3.2.8). Genes: murC (SAMN05518684_11840, A0A1H9WMR8)
  UDP-N-acetyl-alpha-D-muramate + L-alanine + ATP = UDP-N-acetyl-alpha-D-muramoyl-L-alanine + ADP + phosphate + H(+) [RHEA:23372]
Member: UDP-N-acetylmuramoyl-L-alanyl-D-glutamate--2,6-diaminopimelate ligase (EC 6.3.2.13). Genes: murE (SAMN05518684_102370, A0A1H9QTY5)
  UDP-N-acetyl-alpha-D-muramoyl-L-alanyl-D-glutamate + meso-2,6-diaminopimelate + ATP = UDP-N-acetyl-alpha-D-muramoyl-L-alanyl-gamma-D-glutamyl-meso-2,6-diaminopimelate + ADP + phosphate + H(+) [RHEA:23676]
Member: UDP-N-acetylmuramoyl-tripeptide--D-alanyl-D-alanine ligase (EC 6.3.2.10). Genes: murF (SAMN05518684_106157, A0A1H9TX38)
  D-alanyl-D-alanine + UDP-N-acetyl-alpha-D-muramoyl-L-alanyl-gamma-D-glutamyl-meso-2,6-diaminopimelate + ATP = UDP-N-acetyl-alpha-D-muramoyl-L-alanyl-gamma-D-glutamyl-meso-2,6-diaminopimeloyl-D-alanyl-D-alanine + ADP + phosphate + H(+) [RHEA:28374]
Member: phospho-N-acetylmuramoyl-pentapeptide-transferase (EC 2.7.8.13). Genes: mraY (SAMN05518684_102368, A0A1H9QTX7)
  UDP-N-acetyl-alpha-D-muramoyl-L-alanyl-gamma-D-glutamyl-meso-2,6-diaminopimeloyl-D-alanyl-D-alanine + di-trans,octa-cis-undecaprenyl phosphate = di-trans,octa-cis-undecaprenyl diphospho-N-acetyl-alpha-D-muramoyl-L-alanyl-D-glutamyl-meso-2,6-diaminopimeloyl-D-alanyl-D-alanine + UMP [RHEA:28386]
Member: undecaprenyldiphospho-muramoylpentapeptide beta-N-acetylglucosaminyltransferase (EC 2.4.1.227). Genes: murG (SAMN05518684_102365, A0A1H9QV78)
  di-trans,octa-cis-undecaprenyl diphospho-N-acetyl-alpha-D-muramoyl-L-alanyl-D-glutamyl-meso-2,6-diaminopimeloyl-D-alanyl-D-alanine + UDP-N-acetyl-alpha-D-glucosamine = di-trans,octa-cis-undecaprenyl diphospho-[N-acetyl-alpha-D-glucosaminyl-(1->4)]-N-acetyl-alpha-D-muramoyl-L-alanyl-D-glutamyl-meso-2,6-diaminopimeloyl-D-alanyl-D-alanine + UDP + H(+) [RHEA:31227]
Other members. Genes: SAMN05518684_101275 (A0A1H9PF87), SAMN05518684_101342 (A0A1H9PJC5), SAMN05518684_102372 (A0A1H9QTK9), SAMN05518684_102371 (A0A1H9QTW5), SAMN05518684_10329 (A0A1H9R7M3), SAMN05518684_10864 (A0A1H9UNS3), SAMN05518684_11570 (A0A1H9WAG1), SAMN05518684_12834 (A0A1H9X813), SAMN05518684_12918 (A0A1H9X8I6)
